D-alanine biosynthesis in Falsigemmobacter faecalis

Class: Amino-acid biosynthesis. Proteins placed by automatic annotation (unreviewed entries).

Sub-pathway: D-alanine from L-alanine
Step 1 of 1: alanine racemase (EC 5.1.1.1). Genes: alr (EG244_11805, A0A3P3DIC2)
  L-alanine = D-alanine [RHEA:20249]
